Organism: Thermofilum adornatum. Proteins placed by automatic annotation (unreviewed entries).

Sub-pathway: D-glyceraldehyde 3-phosphate from glycerone phosphate
Step 1 of 1: triose-phosphate isomerase (EC 5.3.1.1). Genes: tpiA (N186_05840, S5ZEH7)
  D-glyceraldehyde 3-phosphate = dihydroxyacetone phosphate [RHEA:18585]

Sub-pathway: pyruvate from D-glyceraldehyde 3-phosphate
Step 2 of 5: phosphoglycerate kinase (EC 2.7.2.3). Genes: pgk (N186_05385, S5ZEA2)
  (2R)-3-phosphoglycerate + ATP = (2R)-3-phospho-glyceroyl phosphate + ADP [RHEA:14801]
Step 4 of 5: phosphopyruvate hydratase (EC 4.2.1.11). Genes: eno (N186_01480, S6A544)
  (2R)-2-phosphoglycerate = phosphoenolpyruvate + H2O [RHEA:10164]
Step 5 of 5: pyruvate kinase (EC 2.7.1.40). Genes: N186_02660 (S5ZD35)
  pyruvate + ATP = phosphoenolpyruvate + ADP + H(+) [RHEA:18157]

Pathway: glycolysis (carbohydrate degradation) in Thermofilum adornatum.
